Organism: Photorhabdus cinerea. Proteins placed by automatic annotation (unreviewed entries).

Member: molybdopterin synthase (EC 2.8.1.12). Genes: C5469_04690 (A0A7X5TGJ7)
  2 [molybdopterin-synthase sulfur-carrier protein]-C-terminal-Gly-aminoethanethioate + cyclic pyranopterin phosphate + H2O = molybdopterin + 2 [molybdopterin-synthase sulfur-carrier protein]-C-terminal Gly-Gly + 2 H(+) [RHEA:26333]
Member: molybdopterin adenylyltransferase (EC 2.7.7.75). Genes: C5469_09480 (A0A7X5QDI8)
  molybdopterin + ATP + H(+) = adenylyl-molybdopterin + diphosphate [RHEA:31331]
Member: molybdopterin molybdotransferase (EC 2.10.1.1). Genes: C5469_04815 (A0A7X5QBZ0)
  adenylyl-molybdopterin + molybdate = Mo-molybdopterin + AMP + H(+) [RHEA:35047]
Member: GTP 3',8-cyclase (EC 4.1.99.22). Genes: moaA (C5469_17130, A0A7X5QG26)
  GTP + AH2 + S-adenosyl-L-methionine = (8S)-3',8-cyclo-7,8-dihydroguanosine 5'-triphosphate + 5'-deoxyadenosine + L-methionine + A + H(+) [RHEA:49576]
Member: cyclic pyranopterin monophosphate synthase (EC 4.6.1.17). Genes: moaC (C5469_17125, A0A7X5TID3)
  (8S)-3',8-cyclo-7,8-dihydroguanosine 5'-triphosphate = cyclic pyranopterin phosphate + diphosphate [RHEA:49580]
Other members. Genes: C5469_04685 (A0A7X5TH29)

Pathway: molybdopterin biosynthesis (cofactor biosynthesis) in Photorhabdus cinerea.
